A KEGG organism pathway
Organism: Tardiphaga sp. 709 (Prokaryotes > Bacteria > Alphaproteobacteria > Tardiphaga)
Derived from the reference map by orthology, which does not show that the pathway is active here.
Only part of this genome's gene assignments is listed here.

Reaction sequence 1 (genes listed for only part of it):
(1) Cob(II)yrinate a,c diamide => Adenosyl cobyrinate a,c diamide. 2 ATP + 2 Cob(II)yrinate a,c diamide + [Reduced NADPH---hemoprotein reductase] <=> 2 Triphosphate + 2 Adenosyl cobyrinate a,c diamide + [Oxidized NADPH---hemoprotein reductase] (R12184, EC 2.5.1.17). Catalysed by cob(I)alamin adenosyltransferase: cobO (RSO67_08720).
(2) Adenosyl cobyrinate a,c diamide => Adenosyl cobyrinate hexaamide. Reaction R05225.
(3) Adenosyl cobyrinate hexaamide => Adenosyl cobinamide. ATP + Adenosyl cobyrinate hexaamide + (R)-1-Aminopropan-2-ol <=> ADP + Orthophosphate + Adenosyl cobinamide (R07302, EC 6.3.1.10). Catalysed by cobalamin biosynthesis protein CobC: cobD (RSO67_08700); adenosylcobinamide-phosphate synthase: cbiB (RSO67_08710).
(4) Adenosyl cobinamide => Adenosyl cobinamide phosphate. Adenosyl cobinamide + ATP <=> Adenosyl cobinamide phosphate + ADP (R05221, EC 2.7.1.156). Catalysed by adenosylcobinamide kinase / adenosylcobinamide-phosphate guanylyltransferase: cobU (RSO67_08735). Alternatively: Adenosyl cobinamide + GTP <=> Adenosyl cobinamide phosphate + GDP (R06558, EC 2.7.1.156). Catalysed by adenosylcobinamide kinase / adenosylcobinamide-phosphate guanylyltransferase: cobU.
* Alternative to steps 3-4: Adenosyl cobyrinate hexaamide => Adenosyl cobinamide phosphate. Adenosyl cobyrinate hexaamide + D-1-Aminopropan-2-ol O-phosphate + ATP <=> Adenosyl cobinamide phosphate + ADP + Orthophosphate (R06529, EC 6.3.1.10). Catalysed by cobalamin biosynthesis protein CobC: cobD; adenosylcobinamide-phosphate synthase: cbiB.
(5) Adenosyl cobinamide phosphate => Adenosine-GDP-cobinamide. Adenosyl cobinamide phosphate + GTP <=> Adenosine-GDP-cobinamide + Diphosphate (R05222, EC 2.7.7.62). Catalysed by adenosylcobinamide kinase / adenosylcobinamide-phosphate guanylyltransferase: cobU.
(6) New starting compound: Dimethylbenzimidazole => N1-(5-Phospho-alpha-D-ribosyl)-5,6-dimethylbenzimidazole. Nicotinate D-ribonucleotide + Dimethylbenzimidazole <=> Nicotinate + N1-(5-Phospho-alpha-D-ribosyl)-5,6-dimethylbenzimidazole + H+ (R04148, EC 2.4.2.21). Catalysed by nicotinate-nucleotide--dimethylbenzimidazole phosphoribosyltransferase: cobT (RSO67_08745).
(7) N1-(5-Phospho-alpha-D-ribosyl)-5,6-dimethylbenzimidazole => alpha-Ribazole. Reaction R04594.
(8) Adenosine-GDP-cobinamide + alpha-Ribazole => Cobamide coenzyme. Cobamide coenzyme + GMP <=> Adenosine-GDP-cobinamide + alpha-Ribazole (R05223, EC 2.7.8.26). Catalysed by adenosylcobinamide-GDP ribazoletransferase: cobS (RSO67_08750).

Reaction sequence 2 (genes listed for only part of it):
(1) L-Glutamate => L-Glutamyl-tRNA(Glu). tRNA(Glu) + L-Glutamate + ATP <=> L-Glutamyl-tRNA(Glu) + Diphosphate + AMP (R05578, EC 6.1.1.17). Catalysed by glutamyl-tRNA synthetase: gltX (RSO67_00365).
(2) L-Glutamyl-tRNA(Glu) => (S)-4-Amino-5-oxopentanoate. Reaction R04109.
(3) (S)-4-Amino-5-oxopentanoate => 5-Aminolevulinate. Reaction R02272.
(4) 5-Aminolevulinate => Porphobilinogen. 2 5-Aminolevulinate <=> Porphobilinogen + 2 H2O (R00036, EC 4.2.1.24). Catalysed by porphobilinogen synthase: hemB (RSO67_04800).
(5) Porphobilinogen => Hydroxymethylbilane. 4 Porphobilinogen + H2O <=> Hydroxymethylbilane + 4 Ammonia (R00084, EC 2.5.1.61). Catalysed by hydroxymethylbilane synthase: hemC (RSO67_13700).
(6) Hydroxymethylbilane => Uroporphyrinogen III. Reaction R03165.
(7) Uroporphyrinogen III => Coproporphyrinogen III. Reaction R03197.
(8) Coproporphyrinogen III => Protoporphyrinogen IX. Coproporphyrinogen III + Oxygen <=> Protoporphyrinogen IX + 2 CO2 + 2 H2O (R03220, EC 1.3.3.3). Catalysed by coproporphyrinogen III oxidase: hemF (RSO67_12935).
(9) Protoporphyrinogen IX => Protoporphyrin. Protoporphyrinogen IX + 3 Acceptor <=> Protoporphyrin + 3 Reduced acceptor (R12605, EC 1.3.99.-). Catalysed by protoporphyrinogen IX oxidase: hemJ (RSO67_17745).
(10) Protoporphyrin => Heme. Protoporphyrin + Fe2+ <=> Heme + 2 H+ (R00310, EC 4.98.1.1). Catalysed by protoporphyrin/coproporphyrin ferrochelatase: hemH (RSO67_13950).

Reaction sequence 3 (genes listed for only part of it):
(1) L-Glutamyl-tRNA(Glu) => (S)-4-Amino-5-oxopentanoate. Reaction R04109.
(2) (S)-4-Amino-5-oxopentanoate => 5-Aminolevulinate. Reaction R02272.
(3) 5-Aminolevulinate => Porphobilinogen. Reaction R00036 (hemB), as in step 4 of reaction sequence 2.
(4) Porphobilinogen => Hydroxymethylbilane. Reaction R00084 (hemC), as in step 5 of reaction sequence 2.
(5) Hydroxymethylbilane => Uroporphyrinogen III. Reaction R03165.
(6) Uroporphyrinogen III => Precorrin 2. 2 S-Adenosyl-L-methionine + Uroporphyrinogen III <=> 2 S-Adenosyl-L-homocysteine + Precorrin 2 (R03194, EC 2.1.1.107). Catalysed by uroporphyrin-III C-methyltransferase / precorrin-2 dehydrogenase / sirohydrochlorin ferrochelatase: cysG (RSO67_09575).
(7) Precorrin 2 => Sirohydrochlorin. Precorrin 2 + NAD+ <=> Sirohydrochlorin + NADH + H+ (R03947, EC 1.3.1.76). Catalysed by uroporphyrin-III C-methyltransferase / precorrin-2 dehydrogenase / sirohydrochlorin ferrochelatase: cysG.
(8) Sirohydrochlorin => Siroheme. Siroheme + 2 H+ <=> Fe2+ + Sirohydrochlorin (R02864, EC 4.99.1.4). Catalysed by uroporphyrin-III C-methyltransferase / precorrin-2 dehydrogenase / sirohydrochlorin ferrochelatase: cysG.

Further reactions:
* Hydrogenobyrinate a,c diamide => Cob(II)yrinate a,c diamide. Hydrogenobyrinate a,c diamide + Cobalt ion + ATP + H2O <=> Cob(II)yrinate a,c diamide + Orthophosphate + ADP + H+ (R05227, EC 6.6.1.2). Catalysed by cobaltochelatase CobN: cobN (RSO67_08725); cobaltochelatase CobS: cobS (RSO67_15445); cobaltochelatase CobT: cobT (RSO67_15435).
* Coproporphyrin III => Fe-coproporphyrin III. Fe-coproporphyrin III + 2 H+ <=> Coproporphyrin III + Fe2+ (R11329, EC 4.99.1.9). Catalysed by protoporphyrin/coproporphyrin ferrochelatase: hemH.
* Glycine => 5-Aminolevulinate. Succinyl-CoA + Glycine <=> 5-Aminolevulinate + CoA + CO2 (R00830, EC 2.3.1.37). Catalysed by 5-aminolevulinate synthase: hemA (RSO67_20500).
* Cob(I)yrinate a,c diamide => Adenosyl cobyrinate a,c diamide. Cob(I)yrinate a,c diamide + ATP <=> Adenosyl cobyrinate a,c diamide + Triphosphate (R05220, EC 2.5.1.17). Catalysed by cob(I)alamin adenosyltransferase: cobO.
* Fe2+ => Fe3+. Oxygen + 4 Fe2+ + 4 H+ <=> 4 Fe3+ + 2 H2O (R00078, EC 1.16.3.1). Catalysed by bacterioferritin: bfr (RSO67_26615).
* Heme => Heme O. Heme + H2O + trans,trans-Farnesyl diphosphate <=> Heme O + Diphosphate (R07411, EC 2.5.1.141). Catalysed by heme o synthase: RSO67_20380.
* Cob(I)alamin => Cobamide coenzyme. ATP + Cob(I)alamin <=> Triphosphate + Cobamide coenzyme (R01492, EC 2.5.1.17). Catalysed by cob(I)alamin adenosyltransferase: cobO.
* Cobinamide => Adenosyl cobinamide. ATP + Cobinamide <=> Triphosphate + Adenosyl cobinamide (R07268, EC 2.5.1.17). Catalysed by cob(I)alamin adenosyltransferase: cobO.

Name of this pathway: Porphyrin metabolism - Tardiphaga sp. 709
KEGG pathway tard00860
Class: Metabolism > Metabolism of cofactors and vitamins

Porphyrins are a group of chemical compounds with the backbone ring structure consisting of four linked pyrrole units. Metal complexes of porphyrins, as well as those of corrinoids with the one-carbon shorter ring structure, play important biological roles. They include iron-containing heme, magnesium-containing chlorophyll, nickel-containing coenzyme F430 and cobalt-containing cobamide (such as vitamin B12 coenzyme) as shown in this map.

Modules complete in this genome:
* Cobalamin biosynthesis, cobyrinate a,c-diamide => cobalamin (M00122)
